EMBL GEMs Thaumasiovibrio subtropicus C4V358: genome-scale metabolic model of Thaumasiovibrio subtropicus C4V358
Built automatically with CarveMe from the RefSeq genome (Machado et al. 2018, PMID 30192979).

The model has 2046 reactions, 1402 metabolites and 1050 genes. Metabolites by compartment: cytosol 865, periplasm 291, extracellular space 246.
The model file names no subsystems; reactions are grouped by the subsystem or pathway that their identifiers have in BiGG, VMH, KEGG or MetaCyc, so a group may be only a fragment of its pathway.

Subsystems (reactions, genes):
- Exchange and demand reactions: 244, 0
- Transport, Outer Membrane Porin: 189, 10
- Cofactor and Prosthetic Group Biosynthesis: 173, 168
- Transport, Inner Membrane: 172, 117
- Glycerophospholipid metabolism: 152, 23
- Nucleotide Salvage Pathway: 128, 79
- Cell Envelope Biosynthesis: 111, 37
- Alternate Carbon Metabolism: 94, 92
- Transport: 79, 95
- Membrane Lipid Metabolism: 58, 33
- Inorganic Ion Transport and Metabolism: 41, 43
- Transport, extracellular: 40, 37
- Lipopolysaccharide Biosynthesis / Recycling: 36, 35
- Oxidative Phosphorylation: 35, 47
- Transport, Outer Membrane: 30, 18
- Murein Recycling: 29, 28
- Arginine and proline metabolism: 27, 26
- Purine and Pyrimidine Biosynthesis: 26, 28
- Tyrosine, Tryptophan, and Phenylalanine Metabolism: 20, 23
- Valine, leucine, and isoleucine metabolism: 19, 15
- Methionine Metabolism: 18, 16
- PHAs Metabolism: 16, 2
- Reactions with no subsystem: 16, 15
- Glycolysis / Gluconeogenesis: 15, 23
- Histidine metabolism: 14, 16
- Threonine and Lysine Metabolism: 13, 19
- Pyruvate metabolism: 12, 17
- Citric Acid Cycle: 12, 19
- Cysteine Metabolism: 12, 27
- Murein Biosynthesis: 11, 9
- Nitrogen metabolism: 10, 10
- Glycine and Serine Metabolism: 10, 15
- Folate Metabolism: 10, 7
- Alanine and Aspartate Metabolism: 9, 11
- Pentose phosphate pathway: 9, 10
- 4 hydroxyphenylacetate catabolism: 8, 3
- Fatty Acid Metabolism: 8, 5
- Valine, leucine and isoleucine degradation: 7, 6
- Anaplerotic Reactions: 7, 10
- Aromatic Compounds Degradation, B Ketoadipate pathway: 6, 3
- Lysine metabolism: 6, 4
- Glutamate metabolism: 6, 11
- Tyrosine metabolism: 5, 4
- Sulfur metabolism: 4, 3
- Carbohydrates and related molecules: 4, 3
- Methylglyoxal Metabolism: 4, 7
- NAD Metabolism: 4, 3
- Aromatic Acid Breakdown: 3, 6
- Lipids: 3, 1
- Butanoate metabolism: 3, 3
- Lysine biosynthesis: 3, 2
- Amino Acid Metabolism: 3, 3
- Glycerolipid metabolism: 3, 5
- Central Metabolism: 3, 4
- Glycine, serine, alanine, and threonine metabolism: 3, 2
- Mannan Metabolism: 3, 1
- Fatty Acid Degradation: 2, 2
- Propanoate metabolism: 2, 3
- Glycine, serine and threonine metabolism: 2, 4
- Nucleotide Metabolism: 2, 2
- Nucleotides: 2, 1
- Riboflavin metabolism: 2, 3
- Phosphate and sulfur: 2, 1
- Xylan Metabolism: 2, 1
- Putative Transporters: 2, 1
- Respiratory chain: 2, 2
- Biomass and maintenance functions: 2, 4
- Gluconeogenesis: 2, 0
- Respiration: 2, 2
- Benzoate degradation: 1, 2
- Vitamins and Cofactor Biosynthesis: 1, 1
- IMP Biosynthesis: 1, 2
- ATP-driven transport: 1, 4
- Urea cycle/amino group metabolism: 1, 1
- Starch and sucrose metabolism: 1, 1
- Cellulose Metabolism: 1, 1
- Other Amino Acid Metabolism: 1, 1
- Alternate Carbon and Nitrogen source, Amines and Polyamines Metabolism: 1, 1
- Pyrimidine metabolism: 1, 1
- UTP/CTP de novo Synthesis: 1, 1
- Tetrahydrobiopterin: 1, 1
- Fatty acid activation: 1, 1
- Energy Metabolism: 1, 0
- Iron uptake and metabolism: 1, 3
- Membrane bioenergetics: 1, 1
- Glyoxylate and dicarboxylate metabolism: 1, 1
- Glyoxylate Metabolism: 1, 1
- Calvin cycle/Pentose phosphate pathway: 1, 1
- Channel-type facilitator: 1, 5
- Polyprenyl Metabolism: 1, 1
- Other: 1, 0
- Nitrite metabolism: 1, 1
- TCA cycle: 1, 2
- Homogentisate Pathway: 1, 1
- Redox Metabolism: 1, 1
- Vitamin B6 metabolism: 1, 1
- Alternate Carbon source: 1, 0
- Oxidoreduction of electron transfer metabolites: 1, 1
- SUCC transport: 1, 1
- FUM transport: 1, 3
- Cofactor and Prosthetic Group Metabolism: 1, 3
- Thiamine metabolism: 1, 1
- Tryptophan metabolism: 1, 3

Biomass reaction Biomass reaction: 0.000215957 10-Formyltetrahydrofolate + 0.497466 L-Alanine + 0.000215957 S-Adenosyl-L-methionine + 0.286451 L-Arginine + 0.233442 L-Asparagine + 0.233442 L-Aspartate + 52.4155 ATP + 0.00504062 Calcium + 0.00504062 Chloride + 0.000557809 Coenzyme A + 9.68419e-05 Co2+ + 0.129292 CTP + 0.000686609 Cu2+ + 0.0886878 L-Cysteine + 0.0253397 DATP + 0.0261638 DCTP + 0.0261638 DGTP + 0.0253397 DTTP + 0.000215957 Flavin adenine dinucleotide oxidized + 0.00650293 Fe2+ + 0.00756142 Fe3+ + 0.254849 L-Glutamine + 0.254849 L-Glutamate + 0.59329 Glycine + 0.208303 GTP + 47.0666 H2O + 0.0917461 L-Histidine + 0.281354 L-Isoleucine + 0.189029 Potassium + 0.436303 L-Leucine + 0.332324 L-Lysine + 0.148832 L-Methionine + 0.00840103 Magnesium + 0.000215957 5,10-Methylenetetrahydrofolate + 0.000669178 Mn2+ + 9.68419e-05 Menaquinol 8 + 0.00177318 Nicotinamide adenine dinucleotide + 0.000432883 Nicotinamide adenine dinucleotide phosphate + 0.179414 L-Phenylalanine + 0.214074 L-Proline + 0.000215957 Pyridoxal 5'-phosphate + 0.000215957 Riboflavin + 0.208977 L-Serine + 0.004201 Sulfate + 0.000215957 5,6,7,8-Tetrahydrofolate + 0.000215957 Thiamine diphosphate + 0.245675 L-Threonine + 0.0550478 L-Tryptophan + 0.133541 L-Tyrosine + 0.0968419 Undecaprenyl-diphospho-N-acetylmuramoyl-(N-acetylglucosamine)-L-ala-D-glu-meso-2,6-diaminopimeloyl-D-ala-D-ala + 0.139553 UTP + 0.409798 L-Valine + 0.000330231 Zinc => 52.2462 ADP + 52.2462 H+ + 52.242 Phosphate + 0.749462 Diphosphate